# Streptomycin biosynthesis - Dermabacter vaginalis
KEGG pathway dva00521
Organism: Dermabacter vaginalis (Prokaryotes > Bacteria > Actinomycetota > Dermabacter)
Derived from the reference map by orthology, which does not show that the pathway is active here.
Class: Metabolism > Biosynthesis of other secondary metabolites

Streptomycin is an aminocyclitol-aminoglycoside antibiotic produced by Streptomyces griseus. Streptomycin consists of aminocyclitol (streptidine), 6-deoxyhexose (streptose), and N-methyl-L-glucosamine moieties, which are formed by independent biosynthetic pathways. All of the moieties are derived from D-glucose. The streptidine moiety is synthesized via myo-inositol, which is then oxidized at C-1 and transaminated to give scyllo-inosamine. After phosphorylation, the compound is transamidinated by arginine. The same procedure is repeated at the C-3 position. The streptose moiety is made from D-glucose via a dTDP-glucose pathway. The exact biosynthetic route for the N-methyl-L-glucosamine moiety is unknown, though the biosynthetic gene cluster have been proposed.

[dTDP-L-Rha biosynthesis, Glc-1P => dTDP-L-Rha (module M00793, partly present)]
1) D-Glucose 1-phosphate => dTDP-glucose. dTTP + D-Glucose 1-phosphate <=> Diphosphate + dTDP-glucose (R02328, EC 2.7.7.24). Catalysed by glucose-1-phosphate thymidylyltransferase: DAD186_04730.
2) dTDP-glucose => dTDP-4-oxo-6-deoxy-D-glucose. dTDP-glucose <=> dTDP-4-oxo-6-deoxy-D-glucose + H2O (R06513, EC 4.2.1.46). Catalysed by dTDP-glucose 4,6-dehydratase: DAD186_02430.
3) dTDP-4-oxo-6-deoxy-D-glucose => dTDP-4-dehydro-beta-L-rhamnose. Reaction R06514. No gene is listed for this step.
4) dTDP-4-dehydro-beta-L-rhamnose => dTDP-L-rhamnose. dTDP-L-rhamnose + NADP+ <=> dTDP-4-dehydro-beta-L-rhamnose + NADPH + H+ (R02777, EC 1.1.1.133). Catalysed by dTDP-4-dehydrorhamnose reductase: DAD186_02440.

[Further reactions]
D-Glucose 1-phosphate <=> D-Glucose 6-phosphate (R08639, EC 5.4.2.2). Catalysed by phosphoglucomutase: DAD186_02680.
1D-myo-Inositol 3-phosphate => myo-Inositol. 1D-myo-Inositol 3-phosphate + H2O <=> myo-Inositol + Orthophosphate (R01187, EC 3.1.3.25). Catalysed by myo-inositol-1(or 4)-monophosphatase: DAD186_07120, DAD186_08890.
myo-Inositol => 2,4,6/3,5-Pentahydroxycyclohexanone. myo-Inositol + NAD+ <=> 2,4,6/3,5-Pentahydroxycyclohexanone + NADH + H+ (R01183, EC 1.1.1.18). Catalysed by myo-inositol 2-dehydrogenase / D-chiro-inositol 1-dehydrogenase: DAD186_04390.
D-Glucose => D-Glucose 6-phosphate. ATP + D-Glucose <=> ADP + D-Glucose 6-phosphate (R00299, EC 2.7.1.2). Catalysed by glucokinase: DAD186_19910.

[Compounds on the reference map, across all species]
D-Glucose; D-Glucose 6-phosphate; D-Glucose 1-phosphate; myo-Inositol; Streptomycin; dTDP-4-dehydro-beta-L-rhamnose; 2,4,6/3,5-Pentahydroxycyclohexanone; dTDP-glucose; Streptidine 6-phosphate; Streptomycin 6-phosphate; 1-Amino-1-deoxy-scyllo-inositol; Dihydrostreptomycin 6-phosphate; 1-Amino-1-deoxy-scyllo-inositol 4-phosphate; 1-Guanidino-1-deoxy-scyllo-inositol 4-phosphate; 1D-1-Guanidino-3-amino-1,3-dideoxy-scyllo-inositol; dTDP-L-rhamnose; dTDP-L-dihydrostreptose; 1D-myo-Inositol 3-phosphate; 1-Guanidino-1-deoxy-scyllo-inositol; 1D-1-Guanidino-1-deoxy-3-dehydro-scyllo-inositol; O-(1->4)-alpha-L-Dihydrostreptosyl-streptidine 6-phosphate; NDP-N-methyl-L-glucosamine; N1-Amidinostreptamine 6-phosphate; dTDP-4-oxo-6-deoxy-D-glucose

[Related pathways]
Polyketide sugar unit biosynthesis
